Hepatocellular carcinoma - Ursus arctos (brown bear)
KEGG pathway uah05225
Organism: Ursus arctos (brown bear) (Eukaryotes > Animals > Mammals > Carnivora)
Genes are placed on KEGG's reference pathway by orthology. The organism may not use every step.
Class: Human Diseases > Cancer: specific types

Hepatocellular carcinoma (HCC) is a major type of primary liver cancer and one of the rare human neoplasms etiologically linked to viral factors. It has been shown that, after HBV/HCV infection and alcohol or aflatoxin B1 exposure, genetic and epigenetic changes occur. The recurrent mutated genes were found to be highly enriched in multiple key driver signaling processes, including telomere maintenance, TP53, cell cycle regulation, the Wnt/beta-catenin pathway (CTNNB1 and AXIN1), the phosphatidylinositol-3 kinase (PI3K)/AKT/mammalian target of rapamycin (mTOR) pathway. Recent studies using whole-exome sequencing have revealed recurrent mutations in new driver genes involved in the chromatin remodelling (ARID1A and ARID2) and the oxidative stress (NFE2L2) pathways.

## Interactions and regulation (reference wiring, genes placed by orthology)
TGFA activates EGFR.
EGFR activates SHC1 group (SHC1, SHC2, SHC3, SHC4) and PIK3CA group (PIK3CA, PIK3CD, PIK3CB, PIK3R2, PIK3R3, PIK3R1).
EGFR indirectly activates PLCG1/PLCG2.
SHC1 group activates GRB2.
GRB2 activates SOS2/SOS1.
SOS2/SOS1 activates KRAS/NRAS/113257418 [HRAS].
KRAS/NRAS/113257418 [HRAS] activates ARAF/BRAF/RAF1.
ARAF/BRAF/RAF1 activates MAP2K1/MAP2K2 by phosphorylation.
MAP2K1/MAP2K2 activates MAPK3/MAPK1 by phosphorylation.
PLCG1/PLCG2 activates D-myo-Inositol 1,4,5-trisphosphate and Diacylglycerol.
Diacylglycerol activates PRKCA/PRKCB/PRKCG.
PRKCA/PRKCB/PRKCG activates ELK1.
PIK3CA group activates Phosphatidylinositol-3,4,5-trisphosphate.
Phosphatidylinositol-3,4,5-trisphosphate activates AKT1/AKT2/AKT3.
AKT1/AKT2/AKT3 indirectly activates MTOR.
AKT1/AKT2/AKT3 inhibits BAD.
BAD inhibits BCL2L1.
MTOR activates RPS6KB2/RPS6KB1.
Calcium cation activates PRKCA/PRKCB/PRKCG.
RB1 has lost its interaction with E2F1/E2F2/E2F3.
IGF2 activates IGF1R.
IGF1R activates SHC1 group and PIK3CA group.
TERT activates DNA.
PTEN has lost its interaction with Phosphatidylinositol-3,4,5-trisphosphate.
TP53 has lost its interaction with CDKN1A, GADD45A/GADD45G/GADD45B, BAX, BAK1, DDB2 and POLK.
113260575 [CDKN2A] has lost its interaction with the complex of CDK4/CDK6 + CCND1.
The complex of CDK4/CDK6 + CCND1 phosphorylates RB1.
RB1 dissociates from E2F1/E2F2/E2F3.
TGFB1/TGFB2/TGFB3 activates the complex of TGFBR1 + TGFBR2.
The complex of TGFBR1 + TGFBR2 has lost its interaction with SMAD2/SMAD3.
SMAD2/SMAD3 binds SMAD4.
WNT1 group (WNT1, WNT2, WNT2B, WNT3, WNT3A, WNT4, WNT5B, WNT5A, WNT6, WNT7B, WNT7A, WNT8A, WNT8B, WNT9A, WNT10B, WNT10A, WNT11, WNT16) activates the complex of LRP6/LRP5 + FZD1 group (FZD1, FZD7, FZD2, FZD3, FZD4, FZD5, FZD8, FZD6, FZD9, FZD10).
FZD1 group activates DVL3/DVL1/DVL2.
DVL3/DVL1/DVL2 binds FRAT1/FRAT2.
DVL3/DVL1/DVL2 inhibits GSK3B.
Superoxide inhibits KEAP1.
KEAP1 inhibits NFE2L2.
Acrolein inhibits KEAP1.
Hydroperoxyl radical inhibits KEAP1.
4-Hydroxynonenal inhibits KEAP1.
The complex of AXIN1/AXIN2 + APC/APC2 + GSK3B inhibits the complex of CSNK1A1 + CTNNB1 by phosphorylation.
Hydrogen peroxide inhibits KEAP1.
Nitric oxide inhibits KEAP1.
CTNNB1 activates TCF7 group (TCF7, TCF7L1, TCF7L2, LEF1).
TCF7 group induces expression of MYC and CCND1.
Hydroxyl radical inhibits KEAP1.
NFE2L2 induces expression of HMOX1, NQO1, MGST1 group (MGST1, GSTM3, MGST2, MGST3, GSTO1, GSTO2, GSTA1, GSTP1, 113247073 [GST], 113247088 [GST], 113247089 [GST], 113244886 [GST], 113247021 [GST], 113247025 [GST], 113261183 [GST], 113261185 [GST], 113261187 [GST], 113261188 [GST], 113244018 [GSTP]) and TXNRD2/TXNRD3/TXNRD1.
HGF activates MET.
MET activates GRB2 and GAB1.
GAB1 activates PIK3CA group.
AKT1/AKT2/AKT3 inhibits BAD by phosphorylation.
The complex of ARID1A/ARID1B + ACTG1/ACTB + PHF10/DPF1/DPF3 + ACTL6A/ACTL6B + SMARCD1/SMARCD2/SMARCD3 + SMARCE1 binds the complex of SMARCB1 + SMARCC2/SMARCC1 + SMARCA4/SMARCA2.
The complex of SMARCB1 + SMARCC2/SMARCC1 + SMARCA4/SMARCA2 binds the complex of ARID2 + PBRM1 + SMARCE1 + BRD7 + ACTG1/ACTB + ACTL6A/ACTL6B + SMARCD1/SMARCD2/SMARCD3 + PHF10/DPF1/DPF3.

## Genes
TGFA (113268295): protransforming growth factor alpha isoform X1 [K08774]
EGFR (113257444): epidermal growth factor receptor isoform X1 [K04361; EC 2.7.10.1]
IGF2 (113243959): insulin-like growth factor II isoform X1 [K13769]
IGF1R (113263646): insulin-like growth factor 1 receptor [K05087; EC 2.7.10.1]
PLCG1 (113258609): 1-phosphatidylinositol 4,5-bisphosphate phosphodiesterase gamma-1 isoform X1 [K01116; EC 3.1.4.11]
PLCG2 (113252535): 1-phosphatidylinositol 4,5-bisphosphate phosphodiesterase gamma-2 isoform X1 [K05859; EC 3.1.4.11]
PRKCA (113265250): protein kinase C alpha type isoform X2 [K02677; EC 2.7.11.13]
PRKCB (113267584): protein kinase C beta type isoform X1 [K19662; EC 2.7.11.13]
PRKCG (113247385): protein kinase C gamma type [K19663; EC 2.7.11.13]
ELK1 (113265986): ETS domain-containing protein Elk-1 [K04375]
SHC1 (113245295): SHC-transforming protein 1 isoform X1 [K06279]
SHC2 (113242690): SHC-transforming protein 2 isoform X1 [K17447]
SHC3 (113270120): SHC-transforming protein 3 [K17448]
SHC4 (113269597): SHC-transforming protein 4 [K17449]
GRB2 (113244637): growth factor receptor-bound protein 2 [K04364]
SOS2 (113266205): son of sevenless homolog 2 isoform X1 [K03099]
SOS1 (113241630): LOW QUALITY PROTEIN: son of sevenless homolog 1 [K03099]
113257418: GTPase HRas-like [K02833]
KRAS (113257792): GTPase KRas isoform X1 [K07827]
NRAS (113244394): GTPase NRas isoform X2 [K07828]
ARAF (113265980): serine/threonine-protein kinase A-Raf [K08845; EC 2.7.11.1]
BRAF (113265167): serine/threonine-protein kinase B-raf isoform X1 [K04365; EC 2.7.11.1]
RAF1 (113257190): RAF proto-oncogene serine/threonine-protein kinase isoform X2 [K04366; EC 2.7.11.1]
MAP2K1 (113240885): dual specificity mitogen-activated protein kinase kinase 1 isoform X1 [K04368; EC 2.7.12.2]
MAP2K2 (113242822): dual specificity mitogen-activated protein kinase kinase 2 [K04369; EC 2.7.12.2]
MAPK3 (113267646): LOW QUALITY PROTEIN: mitogen-activated protein kinase 3 [K04371; EC 2.7.11.24]
MAPK1 (113247020): mitogen-activated protein kinase 1 [K04371; EC 2.7.11.24]
PIK3CA (113254799): phosphatidylinositol 4,5-bisphosphate 3-kinase catalytic subunit alpha isoform [K00922; EC 2.7.1.153]
PIK3CD (113270537): phosphatidylinositol 4,5-bisphosphate 3-kinase catalytic subunit delta isoform isoform X1 [K00922; EC 2.7.1.153]
PIK3CB (113253989): phosphatidylinositol 4,5-bisphosphate 3-kinase catalytic subunit beta isoform isoform X1 [K00922; EC 2.7.1.153]
PIK3R2 (113256705): phosphatidylinositol 3-kinase regulatory subunit beta [K02649]
PIK3R3 (113254730): phosphatidylinositol 3-kinase regulatory subunit gamma isoform X2 [K02649]
PIK3R1 (113255266): phosphatidylinositol 3-kinase regulatory subunit alpha isoform X1 [K02649]
PTEN (113258976): phosphatidylinositol 3,4,5-trisphosphate 3-phosphatase and dual-specificity protein phosphatase PTEN isoform X1 [K01110; EC 3.1.3.16, 3.1.3.48, 3.1.3.67]
AKT1 (113267192): RAC-alpha serine/threonine-protein kinase isoform X1 [K04456; EC 2.7.11.1]
AKT2 (113243572): RAC-beta serine/threonine-protein kinase isoform X2 [K04456; EC 2.7.11.1]
AKT3 (113262966): RAC-gamma serine/threonine-protein kinase isoform X1 [K04456; EC 2.7.11.1]
MTOR (113270510): serine/threonine-protein kinase mTOR [K07203; EC 2.7.11.1]
RPS6KB2 (113244028): ribosomal protein S6 kinase beta-2 [K04688; EC 2.7.11.1]
RPS6KB1 (113268897): ribosomal protein S6 kinase beta-1 isoform X1 [K04688; EC 2.7.11.1]
BAD (113244178): bcl2-associated agonist of cell death [K02158]
BCL2L1 (113258461): bcl-2-like protein 1 [K04570]
MYC (113252726): myc proto-oncogene protein [K04377]
RB1 (113251325): retinoblastoma-associated protein [K06618]
E2F1 (113258272): transcription factor E2F1 isoform X2 [K17454]
E2F2 (113268523): transcription factor E2F2 [K09389]
E2F3 (113264513): transcription factor E2F3 isoform X2 [K06620]
TERT (113260787): telomerase reverse transcriptase [K11126; EC 2.7.7.49]
TP53 (113271152): cellular tumor antigen p53 isoform X1 [K04451]
CDKN1A (113243864): cyclin-dependent kinase inhibitor 1 [K06625]
GADD45A (113254548): growth arrest and DNA damage-inducible protein GADD45 alpha [K04402]
GADD45G (113270128): growth arrest and DNA damage-inducible protein GADD45 gamma [K04402]
GADD45B (113242768): growth arrest and DNA damage-inducible protein GADD45 beta [K04402]
BAX (113243322): apoptosis regulator BAX isoform X1 [K02159]
BAK1 (113243812): bcl-2 homologous antagonist/killer [K14021]
DDB2 (113264969): DNA damage-binding protein 2 [K10140]
POLK (113255198): DNA polymerase kappa [K03511; EC 2.7.7.7]
113260575: cyclin-dependent kinase inhibitor 2A [K06621]
CDK4 (113256363): cyclin-dependent kinase 4 [K02089; EC 2.7.11.22]
CDK6 (113259981): cyclin-dependent kinase 6 [K02091; EC 2.7.11.22]
CCND1 (113243982): G1/S-specific cyclin-D1 [K04503]
TGFB1 (113243540): transforming growth factor beta-1 proprotein isoform X1 [K13375]
TGFB2 (113268733): transforming growth factor beta-2 proprotein isoform X2 [K13376]
TGFB3 (113270312): transforming growth factor beta-3 proprotein [K13377]
TGFBR1 (113260405): TGF-beta receptor type-1 isoform X1 [K04674; EC 2.7.11.30]
TGFBR2 (113253847): TGF-beta receptor type-2 [K04388; EC 2.7.11.30]
SMAD2 (113253394): mothers against decapentaplegic homolog 2 isoform X1 [K04500]
SMAD3 (113240893): mothers against decapentaplegic homolog 3 isoform X1 [K23605]
SMAD4 (113253422): mothers against decapentaplegic homolog 4 isoform X1 [K04501]
WNT1 (113257365): proto-oncogene Wnt-1 [K03209]
WNT2 (113263284): protein Wnt-2 [K00182]
WNT2B (113244420): protein Wnt-2b [K00182]
WNT3 (113265670): proto-oncogene Wnt-3 [K00312]
WNT3A (113247468): protein Wnt-3a [K00312]
WNT4 (113268542): protein Wnt-4 isoform X1 [K00408]
WNT5B (113258043): protein Wnt-5b isoform X1 [K00444]
WNT5A (113256990): protein Wnt-5a [K00444]
WNT6 (113250444): protein Wnt-6 [K00445]
WNT7B (113241648): protein Wnt-7b [K00572]
WNT7A (113257229): protein Wnt-7a [K00572]
WNT8A (113261780): protein Wnt-8a [K00714]
WNT8B (113251621): protein Wnt-8b [K00714]
WNT9A (113247507): protein Wnt-9a isoform X1 [K01064]
WNT10B (113257662): protein Wnt-10b [K01357]
WNT10A (113248677): protein Wnt-10a [K01357]
WNT11 (113269338): protein Wnt-11 [K01384]
WNT16 (113266506): protein Wnt-16 [K01558]
FZD1 (113259790): frizzled-1 [K02432]
FZD7 (113250581): frizzled-7 isoform X1 [K02432]
FZD2 (113265349): frizzled-2 [K02235]
FZD3 (113269945): frizzled-3 isoform X1 [K02329]
FZD4 (113269406): frizzled-4 [K02354]
FZD5 (113250522): frizzled-5 [K02375]
FZD8 (113244264): frizzled-8 [K02375]
FZD6 (113252851): frizzled-6 [K02376]
FZD9 (113267800): frizzled-9 [K02842]
FZD10 (113267107): frizzled-10 [K02842]
LRP6 (113257877): low-density lipoprotein receptor-related protein 6 isoform X1 [K03068]
LRP5 (113244001): low-density lipoprotein receptor-related protein 5 isoform X1 [K03068]
DVL3 (113254396): segment polarity protein dishevelled homolog DVL-3 isoform X1 [K02353]
DVL1 (113270636): segment polarity protein dishevelled homolog DVL-1 isoform X2 [K02353]
DVL2 (113271107): segment polarity protein dishevelled homolog DVL-2 isoform X1 [K02353]
FRAT1 (113251777): proto-oncogene FRAT1 [K03069]
FRAT2 (113251778): GSK-3-binding protein FRAT2 [K03096]
GSK3B (113251972): glycogen synthase kinase-3 beta isoform X1 [K03083; EC 2.7.11.26]
AXIN1 (113245367): axin-1 isoform X1 [K02157]
AXIN2 (113265246): axin-2 isoform X1 [K04385]
APC (113254991): adenomatous polyposis coli protein isoform X3 [K02085]
APC2 (113242735): adenomatous polyposis coli protein 2 [K02085]
CTNNB1 (113253816): catenin beta-1 [K02105]
CSNK1A1 (113263933): casein kinase I isoform X1 [K08957; EC 2.7.11.1]
TCF7 (113261735): transcription factor 7 isoform X2 [K02620]
TCF7L1 (113243231): transcription factor 7-like 1 [K04490]
TCF7L2 (113251942): transcription factor 7-like 2 isoform X1 [K04491]
LEF1 (113255544): lymphoid enhancer-binding factor 1 isoform X2 [K04492]
KEAP1 (113242989): kelch-like ECH-associated protein 1 [K10456]
NFE2L2 (113250729): nuclear factor erythroid 2-related factor 2 isoform X1 [K05638]
HMOX1 (113256008): heme oxygenase 1 [K00510; EC 1.14.14.18]
NQO1 (113252434): NAD(P)H dehydrogenase [quinone] 1 [K00355; EC 1.6.5.2]
113247073: glutathione S-transferase theta-2B-like isoform X1 [K00799; EC 2.5.1.18]
113247088: glutathione S-transferase theta-4-like isoform X5 [K00799; EC 2.5.1.18]
113247089: glutathione S-transferase theta-1-like isoform X2 [K00799; EC 2.5.1.18]
113244886: glutathione S-transferase Mu 1 isoform X1 [K00799; EC 2.5.1.18]
MGST1 (113257838): microsomal glutathione S-transferase 1 isoform X2 [K00799; EC 2.5.1.18]
GSTM3 (113244917): glutathione S-transferase Mu 3 isoform X2 [K00799; EC 2.5.1.18]
MGST2 (113255690): microsomal glutathione S-transferase 2 isoform X2 [K00799; EC 2.5.1.18]
MGST3 (113268693): microsomal glutathione S-transferase 3 [K00799; EC 2.5.1.18]
GSTO1 (113251904): glutathione S-transferase omega-1 isoform X2 [K00799; EC 2.5.1.18]
GSTO2 (113251905): glutathione S-transferase omega-2 [K00799; EC 2.5.1.18]
113247021: glutathione S-transferase theta-3-like [K00799; EC 2.5.1.18]
113247025: glutathione S-transferase theta-1 [K00799; EC 2.5.1.18]
113261183: glutathione S-transferase A4 [K00799; EC 2.5.1.18]
113261185: glutathione S-transferase A4-like [K00799; EC 2.5.1.18]
GSTA1 (113261186): glutathione S-transferase A1 [K00799; EC 2.5.1.18]
113261187: glutathione S-transferase A3-like isoform X2 [K00799; EC 2.5.1.18]
113261188: glutathione S-transferase-like [K00799; EC 2.5.1.18]
113244018: glutathione S-transferase P isoform X1 [K23790; EC 2.5.1.18]
GSTP1 (113244019): glutathione S-transferase P [K23790; EC 2.5.1.18]
TXNRD2 (113245979): thioredoxin reductase 2, mitochondrial [K22182; EC 1.8.1.9]
TXNRD3 (113257278): thioredoxin reductase 3 isoform X1 [K22182; EC 1.8.1.9]
TXNRD1 (113256059): thioredoxin reductase 1, cytoplasmic isoform X4 [K22182; EC 1.8.1.9]
HGF (113259246): hepatocyte growth factor isoform X1 [K05460]
MET (113263211): hepatocyte growth factor receptor [K05099; EC 2.7.10.1]
GAB1 (113255714): GRB2-associated-binding protein 1 isoform X1 [K09593]
ACTG1 (113244519): actin, cytoplasmic 2 isoform X2 [K05692]
ACTB (113267965): LOW QUALITY PROTEIN: actin, cytoplasmic 1 [K05692]
ACTL6A (113254722): actin-like protein 6A isoform X1 [K11340]
ACTL6B (113267524): actin-like protein 6B [K11652]
SMARCD1 (113257631): SWI/SNF-related matrix-associated actin-dependent regulator of chromatin subfamily D member 1 [K11650]
SMARCD2 (113265284): SWI/SNF-related matrix-associated actin-dependent regulator of chromatin subfamily D member 2 [K11650]
SMARCD3 (113241487): SWI/SNF-related matrix-associated actin-dependent regulator of chromatin subfamily D member 3 [K11650]
PHF10 (113247113): PHD finger protein 10 isoform X1 [K22197]
DPF1 (113243627): zinc finger protein neuro-d4 [K22198]
DPF3 (113270371): zinc finger protein DPF3 isoform X1 [K22198]
ARID1A (113268454): AT-rich interactive domain-containing protein 1A isoform X1 [K11653]
ARID1B (113259591): AT-rich interactive domain-containing protein 1B isoform X1 [K11653]
SMARCE1 (113265474): SWI/SNF-related matrix-associated actin-dependent regulator of chromatin subfamily E member 1 [K11651]
SMARCB1 (113247081): SWI/SNF-related matrix-associated actin-dependent regulator of chromatin subfamily B member 1 isoform X1 [K11648]
SMARCC2 (113256434): SWI/SNF complex subunit SMARCC2 isoform X1 [K11649]
SMARCC1 (113256819): SWI/SNF complex subunit SMARCC1 [K11649]
SMARCA4 (113243008): transcription activator BRG1 isoform X1 [K11647; EC 5.6.2.-]
SMARCA2 (113270180): probable global transcription activator SNF2L2 isoform X1 [K11647; EC 5.6.2.-]
ARID2 (113257707): AT-rich interactive domain-containing protein 2 isoform X1 [K11765]
PBRM1 (113256958): protein polybromo-1 isoform X1 [K11757]
BRD7 (113252224): bromodomain-containing protein 7 isoform X1 [K11723]

## Compounds on the reference map, across all species
Hydrogen peroxide; DNA; Calcium cation; Diacylglycerol; Nitric oxide; Superoxide; D-myo-Inositol 1,4,5-trisphosphate; Acrolein; Phosphatidylinositol-3,4,5-trisphosphate; Vinyl chloride; Aflatoxin B1; Hydroxyl radical; Hydroperoxyl radical; 4-Hydroxynonenal

## Related pathways
MAPK signaling pathway; Calcium signaling pathway; Cell cycle; p53 signaling pathway; PI3K-Akt signaling pathway; Wnt signaling pathway; TGF-beta signaling pathway; Non-alcoholic fatty liver disease; Alcoholic liver disease; Hepatitis C; Hepatitis B
